Organism: Chryseobacterium salivictor. Proteins placed by automatic annotation (unreviewed entries).

Sub-pathway: protein N(6)-(lipoyl)lysine from lipoate
Step 1 of 2: lipoate--protein ligase (EC 6.3.1.20). Genes: lplJ (NBC122_00376, A0A4P6ZCT6)
  L-lysyl-[lipoyl-carrier protein] + (R)-lipoate + ATP = N(6)-[(R)-lipoyl]-L-lysyl-[lipoyl-carrier protein] + AMP + diphosphate + H(+) [RHEA:49288]

Pathway: protein lipoylation via exogenous pathway (protein modification) in Chryseobacterium salivictor.
